Organism: Microcella alkalica. Proteins placed by automatic annotation (unreviewed entries).

Sub-pathway: menaquinol from 1,4-dihydroxy-2-naphthoate
Step 1 of 2: 1,4-dihydroxy-2-naphthoate polyprenyltransferase (EC 2.5.1.74). Genes: menA (FHX53_002471, A0A839EBM8)
  an all-trans-polyprenyl diphosphate + 1,4-dihydroxy-2-naphthoate + H(+) = a 2-demethylmenaquinol + CO2 + diphosphate [RHEA:26478]
Step 2 of 2: demethylmenaquinone methyltransferase (EC 2.1.1.163). Genes: menG (FHX53_002465, A0A839E8J1)
  a 2-demethylmenaquinol + S-adenosyl-L-methionine = a menaquinol + S-adenosyl-L-homocysteine + H(+) [RHEA:42640]

Not placed at a step:
Member: o-succinylbenzoate synthase (EC 4.2.1.113). Genes: menC (FHX53_002474, A0A839EAV0)
  (1R,6R)-6-hydroxy-2-succinyl-cyclohexa-2,4-diene-1-carboxylate = 2-succinylbenzoate + H2O [RHEA:10196]
Member: 2-succinyl-5-enolpyruvyl-6-hydroxy-3-cyclohexene-1-carboxylic-acid synthase (EC 2.2.1.9). Genes: menD (FHX53_002468, A0A839EF51)
  isochorismate + 2-oxoglutarate + H(+) = 5-enolpyruvoyl-6-hydroxy-2-succinyl-cyclohex-3-ene-1-carboxylate + CO2 [RHEA:25593]
Member: 1,4-dihydroxy-2-naphthoyl-CoA synthase (EC 4.1.3.36). Genes: menB (FHX53_000928, A0A839E833), menB (FHX53_002473, A0A839E889)
  2-succinylbenzoyl-CoA + H(+) = 1,4-dihydroxy-2-naphthoyl-CoA + H2O [RHEA:26562]

Pathway: menaquinone biosynthesis (quinol/quinone metabolism) in Microcella alkalica.
